Terpenoid backbone biosynthesis - Woeseia oceani
KEGG pathway woc00900
Organism: Woeseia oceani (Prokaryotes > Bacteria > other Gammaproteobacteria > Woeseia)
Projected from a reference pathway through KEGG orthologs, so not all of it need apply to this organism.
Class: Metabolism > Metabolism of terpenoids and polyketides

Terpenoids, also known as isoprenoids, are a large class of natural products consisting of isoprene (C5) units. There are two biosynthetic pathways, the mevalonate pathway and the non-mevalonate pathway or the MEP/DOXP pathway, for the terpenoid building blocks: isopentenyl diphosphate (IPP) and dimethylallyl diphosphate (DMAPP). The action of prenyltransferases then generates higher-order building blocks: geranyl diphosphate (GPP), farsenyl diphosphate (FPP), and geranylgeranyl diphosphate (GGPP), which are the precursors of monoterpenoids (C10), sesquiterpenoids (C15), and diterpenoids (C20), respectively. Condensation of these building blocks gives rise to the precursors of sterols (C30) and carotenoids (C40). The MEP/DOXP pathway is absent in higher animals and fungi, but in green plants the MEP/DOXP and mevalonate pathways co-exist in separate cellular compartments. The MEP/DOXP pathway, operating in the plastids, is responsible for the formation of essential oil monoterpenes and linalyl acetate, some sesquiterpenes, diterpenes, and carotenoids and phytol. The mevalonate pathway, operating in the cytosol, gives rise to triterpenes, sterols, and most sesquiterpenes.

C10-C20 isoprenoid biosynthesis, bacteria (module M00364, complete in this genome):
(1) Dimethylallyl diphosphate + Isopentenyl diphosphate => Geranyl diphosphate. Dimethylallyl diphosphate + Isopentenyl diphosphate <=> Diphosphate + Geranyl diphosphate (R01658, EC 2.5.1.1). Catalysed by geranylgeranyl diphosphate synthase, type II: BA177_02270.
(2) Geranyl diphosphate + Isopentenyl diphosphate => trans,trans-Farnesyl diphosphate. Geranyl diphosphate + Isopentenyl diphosphate <=> Diphosphate + trans,trans-Farnesyl diphosphate (R02003, EC 2.5.1.10). Catalysed by geranylgeranyl diphosphate synthase, type II: BA177_02270.
(3) trans,trans-Farnesyl diphosphate + Isopentenyl diphosphate => Geranylgeranyl diphosphate. trans,trans-Farnesyl diphosphate + Isopentenyl diphosphate <=> Diphosphate + Geranylgeranyl diphosphate (R02061, EC 2.5.1.29). Catalysed by geranylgeranyl diphosphate synthase, type II: BA177_02270.

C5 isoprenoid biosynthesis, mevalonate pathway (module M00095, partly present):
(1) Acetyl-CoA <=> Acetoacetyl-CoA. 2 Acetyl-CoA <=> CoA + Acetoacetyl-CoA (R00238, EC 2.3.1.9). Catalysed by acetyl-CoA C-acetyltransferase: BA177_11760, BA177_05865, BA177_12140, BA177_00605.
(2) Acetoacetyl-CoA + Acetyl-CoA => (S)-3-Hydroxy-3-methylglutaryl-CoA. (S)-3-Hydroxy-3-methylglutaryl-CoA + CoA <=> Acetyl-CoA + H2O + Acetoacetyl-CoA (R01978, EC 2.3.3.10). Catalysed by hydroxymethylglutaryl-CoA synthase: BA177_02295.
(3) (S)-3-Hydroxy-3-methylglutaryl-CoA => (R)-Mevalonate. Reaction R02082. No gene is listed for this step.
(4) (R)-Mevalonate => (R)-5-Phosphomevalonate. Reaction R02245. No gene is listed for this step.
(5) (R)-5-Phosphomevalonate => (R)-5-Diphosphomevalonate. ATP + (R)-5-Phosphomevalonate <=> ADP + (R)-5-Diphosphomevalonate (R03245, EC 2.7.4.2). Catalysed by phosphomevalonate kinase: BA177_02280.
(6) (R)-5-Diphosphomevalonate => Isopentenyl diphosphate. ATP + (R)-5-Diphosphomevalonate <=> ADP + Orthophosphate + Isopentenyl diphosphate + CO2 (R01121, EC 4.1.1.33). Catalysed by diphosphomevalonate decarboxylase: BA177_02275.
(7) Isopentenyl diphosphate <=> Dimethylallyl diphosphate (R01123, EC 5.3.3.2). Catalysed by isopentenyl-diphosphate Delta-isomerase: BA177_02290.

Further reactions:
(S)-3-Hydroxy-3-methylglutaryl-CoA <=> (R)-Mevalonate. (R)-Mevalonate + CoA + 2 NAD+ <=> (S)-3-Hydroxy-3-methylglutaryl-CoA + 2 NADH + 2 H+ (R02081, EC 1.1.1.88). Catalysed by hydroxymethylglutaryl-CoA reductase: BA177_02285.
trans,trans-Farnesyl diphosphate => di-trans,poly-cis-Undecaprenyl diphosphate. trans,trans-Farnesyl diphosphate + 8 Isopentenyl diphosphate <=> di-trans,poly-cis-Undecaprenyl diphosphate + 8 Diphosphate (R06447, EC 2.5.1.31). Catalysed by undecaprenyl diphosphate synthase: BA177_07575.
trans,trans-Farnesyl diphosphate => all-trans-Octaprenyl diphosphate. trans,trans-Farnesyl diphosphate + 5 Isopentenyl diphosphate <=> all-trans-Octaprenyl diphosphate + 5 Diphosphate (R09248, EC 2.5.1.90). Catalysed by octaprenyl-diphosphate synthase: BA177_11365.

Modules complete in this genome:
C10-C20 isoprenoid biosynthesis, bacteria (M00364)
